Organism: Stachybotrys chlorohalonatus IBT 40285. Proteins placed by automatic annotation (unreviewed entries).

Sub-pathway: L-arginine from L-ornithine and carbamoyl phosphate
Step 3 of 3: argininosuccinate lyase (EC 4.3.2.1). Genes: S40285_04542 (A0A084QC29)
  2-(N(omega)-L-arginino)succinate = fumarate + L-arginine [RHEA:24020]

Sub-pathway: N(2)-acetyl-L-ornithine from L-glutamate
Step 1 of 4: amino-acid N-acetyltransferase (EC 2.3.1.1). Genes: S40285_04007 (A0A084QC91)
  L-glutamate + acetyl-CoA = N-acetyl-L-glutamate + CoA + H(+) [RHEA:24292]
Step 1 of 4: amino-acid N-acetyltransferase (EC 2.3.1.1); glutamate N-acetyltransferase (EC 2.3.1.35). Genes: S40285_01705 (A0A084QDU5)
  L-glutamate + acetyl-CoA = N-acetyl-L-glutamate + CoA + H(+) [RHEA:24292]
  N(2)-acetyl-L-ornithine + L-glutamate = N-acetyl-L-glutamate + L-ornithine [RHEA:15349]
Step 2 of 4: acetylglutamate kinase (EC 2.7.2.8). Genes: S40285_08009 (A0A084QAR1), S40285_01395 (A0A084QLD7)
  N-acetyl-L-glutamate + ATP = N-acetyl-L-glutamyl 5-phosphate + ADP [RHEA:14629]

Not placed at a step:
Other members. Genes: S40285_07812 (A0A084Q9E1), S40285_07081 (A0A084QD32), S40285_04638 (A0A084QZQ3)

Pathway: L-arginine biosynthesis (amino-acid biosynthesis) in Stachybotrys chlorohalonatus IBT 40285.
